Gut microbiome atlas model msp_1887: Transport
Organism: unclassified Sutterella (metagenomic species pangenome msp_1887)
128 reactions.
The model file names no subsystems; reactions are grouped by the subsystem or pathway that their identifiers have in BiGG, VMH, KEGG or MetaCyc, so a group may be only a fragment of its pathway.

reaction | equation | compartment | EC | gene rule | PMID
t_Cl | Cl- [boundary] <=> Cl- [cytosol] | several | - | - | -
t_Sulfate | Sulfate [boundary] <=> Sulfate [cytosol] | several | - | - | -
t_Cu2+ | Cu2+ [boundary] <=> Cu2+ [cytosol] | several | - | - | -
t_Mg | Mg [boundary] <=> Mg [cytosol] | several | - | - | -
t_Ca2+ | Ca2+ [boundary] <=> Ca2+ [cytosol] | several | - | - | -
t_NH3 | NH3 [boundary] <=> NH3 [cytosol] | several | - | - | -
t_H2O | H2O [boundary] <=> H2O [cytosol] | several | - | - | -
t_Biomass | Biomass [boundary] <=> Biomass [cytosol] | several | - | - | -
t_Formate | Formate [boundary] <=> Formate [cytosol] | several | - | - | -
t_H2 | H2 [boundary] <=> H2 [cytosol] | several | - | - | -
t_Nitrite | Nitrite [boundary] <=> Nitrite [cytosol] | several | - | - | -
t_Phosphate | Phosphate [boundary] <=> Phosphate [cytosol] | several | - | - | -
t_Propionate | Propionate [boundary] <=> Propionate [cytosol] | several | - | - | -
t_O2 | O2 [boundary] <=> O2 [cytosol] | several | - | - | -
t_D-Glucose | D-Glucose [boundary] <=> D-Glucose [cytosol] | several | - | - | -
t_CO2 | CO2 [boundary] <=> CO2 [cytosol] | several | - | - | -
t_Acetate | Acetate [boundary] <=> Acetate [cytosol] | several | - | - | -
t_Succinate | Succinate [boundary] <=> Succinate [cytosol] | several | - | - | -
t_H2S | H2S [boundary] <=> H2S [cytosol] | several | - | - | -
t_Fe2 | Fe2+ [boundary] <=> Fe2+ [cytosol] | several | - | - | -
t_fe3 | fe3 [boundary] <=> fe3 [cytosol] | several | - | - | -
t_Acetaldehyde | Acetaldehyde [boundary] <=> Acetaldehyde [cytosol] | several | - | - | -
t_Adenosine | Adenosine [boundary] <=> Adenosine [cytosol] | several | - | - | -
t_Allantoin | Allantoin [boundary] <=> Allantoin [cytosol] | several | - | - | -
t_AMP | AMP [boundary] <=> AMP [cytosol] | several | - | - | -
t_BIOT | BIOT [boundary] <=> BIOT [cytosol] | several | - | - | -
t_Cytidine | Cytidine [boundary] <=> Cytidine [cytosol] | several | - | - | -
t_Cytosine | Cytosine [boundary] <=> Cytosine [cytosol] | several | - | - | -
t_DAlanine | D-Alanine [boundary] <=> D-Alanine [cytosol] | several | - | - | -
t_Deoxyadenosine | Deoxyadenosine [boundary] <=> Deoxyadenosine [cytosol] | several | - | - | -
t_Deoxyguanosine | Deoxyguanosine [boundary] <=> Deoxyguanosine [cytosol] | several | - | - | -
t_Deoxyinosine | Deoxyinosine [boundary] <=> Deoxyinosine [cytosol] | several | - | - | -
t_Deoxyuridine | Deoxyuridine [boundary] <=> Deoxyuridine [cytosol] | several | - | - | -
t_DRibose | D-Ribose [boundary] <=> D-Ribose [cytosol] | several | - | - | -
t_DSerine | D-Serine [boundary] <=> D-Serine [cytosol] | several | - | - | -
t_Glycerol | Glycerol [boundary] <=> Glycerol [cytosol] | several | - | - | -
t_GSH | GSH [boundary] <=> GSH [cytosol] | several | - | - | -
t_Guanine | Guanine [boundary] <=> Guanine [cytosol] | several | - | - | -
t_H2S2O3 | H2S2O3 [boundary] <=> H2S2O3 [cytosol] | several | - | - | -
t_Heme | Heme [boundary] <=> Heme [cytosol] | several | - | - | -
t_Homocysteine | Homocysteine [boundary] <=> Homocysteine [cytosol] | several | - | - | -
t_HYXN | HYXN [boundary] <=> HYXN [cytosol] | several | - | - | -
t_Inosine | Inosine [boundary] <=> Inosine [cytosol] | several | - | - | -
t_LAlanine | L-Alanine [boundary] <=> L-Alanine [cytosol] | several | - | - | -
t_LArginine | L-Arginine [boundary] <=> L-Arginine [cytosol] | several | - | - | -
t_LAsparagine | L-Asparagine [boundary] <=> L-Asparagine [cytosol] | several | - | - | -
t_LAspartate | L-Aspartate [boundary] <=> L-Aspartate [cytosol] | several | - | - | -
t_LCysteine | L-Cysteine [boundary] <=> L-Cysteine [cytosol] | several | - | - | -
t_LGlutamate | L-Glutamate [boundary] <=> L-Glutamate [cytosol] | several | - | - | -
t_LGlutamine | L-Glutamine [boundary] <=> L-Glutamine [cytosol] | several | - | - | -
t_LHistidine | L-Histidine [boundary] <=> L-Histidine [cytosol] | several | - | - | -
t_LInositol | L-Inositol [boundary] <=> L-Inositol [cytosol] | several | - | - | -
t_LIsoleucine | L-Isoleucine [boundary] <=> L-Isoleucine [cytosol] | several | - | - | -
t_LLeucine | L-Leucine [boundary] <=> L-Leucine [cytosol] | several | - | - | -
t_LLysine | L-Lysine [boundary] <=> L-Lysine [cytosol] | several | - | - | -
t_LMethionine | L-Methionine [boundary] <=> L-Methionine [cytosol] | several | - | - | -
t_LPhenylalanine | L-Phenylalanine [boundary] <=> L-Phenylalanine [cytosol] | several | - | - | -
t_LThreonine | L-Threonine [boundary] <=> L-Threonine [cytosol] | several | - | - | -
t_LTryptophan | L-Tryptophan [boundary] <=> L-Tryptophan [cytosol] | several | - | - | -
t_LTyrosine | L-Tyrosine [boundary] <=> L-Tyrosine [cytosol] | several | - | - | -
t_LValine | L-Valine [boundary] <=> L-Valine [cytosol] | several | - | - | -
t_Niacin | Niacin [boundary] <=> Niacin [cytosol] | several | - | - | -
t_Ornithine | Ornithine [boundary] <=> Ornithine [cytosol] | several | - | - | -
t_PPi | PPi [boundary] <=> PPi [cytosol] | several | - | - | -
t_Pyridoxol | Pyridoxol [boundary] <=> Pyridoxol [cytosol] | several | - | - | -
t_XAN | XAN [boundary] <=> XAN [cytosol] | several | - | - | -
t_5Deoxyadenosine | 5'-Deoxyadenosine [boundary] <=> 5'-Deoxyadenosine [cytosol] | several | - | - | -
t_Acetoacetate | Acetoacetate [boundary] <=> Acetoacetate [cytosol] | several | - | - | -
t_BET | BET [boundary] <=> BET [cytosol] | several | - | - | -
t_Calomide | Calomide [boundary] <=> Calomide [cytosol] | several | - | - | -
t_Carnosine | Carnosine [boundary] <=> Carnosine [cytosol] | several | - | - | -
t_CysGly | Cys-Gly [boundary] <=> Cys-Gly [cytosol] | several | - | - | -
t_Glycine | Glycine [boundary] <=> Glycine [cytosol] | several | - | - | -
t_Glycolaldehyde | Glycolaldehyde [boundary] <=> Glycolaldehyde [cytosol] | several | - | - | -
t_LProline | L-Proline [boundary] <=> L-Proline [cytosol] | several | - | - | -
t_Methanol | Methanol [boundary] <=> Methanol [cytosol] | several | - | - | -
t_NAcetylDglucosamine | N-Acetyl-D-glucosamine [boundary] <=> N-Acetyl-D-glucosamine [cytosol] | several | - | - | -
t_PM | PM [boundary] <=> PM [cytosol] | several | - | - | -
t_Putrescine | Putrescine [boundary] <=> Putrescine [cytosol] | several | - | - | -
t_Pyridoxal | Pyridoxal [boundary] <=> Pyridoxal [cytosol] | several | - | - | -
t_Riboflavin | Riboflavin [boundary] <=> Riboflavin [cytosol] | several | - | - | -
t_Spermidine | Spermidine [boundary] <=> Spermidine [cytosol] | several | - | - | -
t_Taurine | Taurine [boundary] <=> Taurine [cytosol] | several | - | - | -
t_Thiamin | Thiamin [boundary] <=> Thiamin [cytosol] | several | - | - | -
t_Uracil | Uracil [boundary] <=> Uracil [cytosol] | several | - | - | -
t_Uridine | Uridine [boundary] <=> Uridine [cytosol] | several | - | - | -
t_Mn2+ | Mn2+ [boundary] <=> Mn2+ [cytosol] | several | - | - | -
t_Fumarate | Fumarate [boundary] <=> Fumarate [cytosol] | several | - | - | -
t_Adenine | Adenine [boundary] <=> Adenine [cytosol] | several | - | - | -
t_Nicotinamide | Nicotinamide [boundary] <=> Nicotinamide [cytosol] | several | - | - | -
t_4-Hydroxybenzoate | 4-Hydroxybenzoate [boundary] <=> 4-Hydroxybenzoate [cytosol] | several | - | - | -
t_Co2+ | Co2+ [boundary] <=> Co2+ [cytosol] | several | - | - | -
t_D-Glutamate | D-Glutamate [boundary] <=> D-Glutamate [cytosol] | several | - | - | -
t_Chorismate | Chorismate [boundary] <=> Chorismate [cytosol] | several | - | - | -
t_Folate | Folate [boundary] <=> Folate [cytosol] | several | - | - | -
t_Siroheme | Siroheme [boundary] <=> Siroheme [cytosol] | several | - | - | -
t_Menaquinone 7 | Menaquinone 7 [boundary] <=> Menaquinone 7 [cytosol] | several | - | - | -
rxn13727: NADH dehydrogenase (menaquinone-7 & 4 protons) | NADH [cytosol] + 5 H+ [cytosol] + Menaquinone 7 [cytosol] => NAD [cytosol] + mql7 [cytosol] + 4 H+ [extracellularC] | several | 1.6.5.3 | - | -
rxn12665: NADH dehydrogenase (Menaquinone 7 & 2 protons) | NADH [cytosol] + 3 H+ [cytosol] + Menaquinone 7 [cytosol] => NAD [cytosol] + mql7 [cytosol] + 2 H+ [extracellularC] | several | - | - | -
t_2-Demethylmenaquinone 8 | 2-Demethylmenaquinone 8 [boundary] <=> 2-Demethylmenaquinone 8 [cytosol] | several | - | - | -
rxn08974: NADH dehydrogenase (demethylmenaquinone-8 & 3 protons) (periplasm) | NADH [cytosol] + 2-Demethylmenaquinone 8 [cytosol] + H+ [extracellularC] => NAD [cytosol] + 2-Demethylmenaquinol 8 [cytosol] | several | 1.6.5.3 | - | -
rxn10124: NADH dehydrogenase (demethylmenaquinone-8 & 2.8 protons) | NADH [cytosol] + 3.8 H+ [cytosol] + 2-Demethylmenaquinone 8 [cytosol] => NAD [cytosol] + 2-Demethylmenaquinol 8 [cytosol] + 2.8 H+ [extracellularC] | several | 1.6.5.3 | - | -
t_Menaquinone 8 | Menaquinone 8 [boundary] <=> Menaquinone 8 [cytosol] | several | - | - | -
rxn08973: NADH dehydrogenase (menaquinone-8 & 3 protons) (periplasm) | NADH [cytosol] + 4 H+ [cytosol] + Menaquinone 8 [cytosol] => NAD [cytosol] + Menaquinol 8 [cytosol] + 3 H+ [extracellularC] | several | 1.6.5.3 | - | -
rxn10123: NADH dehydrogenase (menaquinone-8 & 2 protons) | NADH [cytosol] + 3 H+ [cytosol] + Menaquinone 8 [cytosol] => NAD [cytosol] + Menaquinol 8 [cytosol] + 2 H+ [extracellularC] | several | 1.6.5.3 | - | -
t_Ubiquinone-8 | Ubiquinone-8 [boundary] <=> Ubiquinone-8 [cytosol] | several | - | - | -
t_2-Oxobutyrate | 2-Oxobutyrate [boundary] <=> 2-Oxobutyrate [cytosol] | several | - | - | -
t_ABEE | ABEE [boundary] <=> ABEE [cytosol] | several | - | - | -
t_Glycerol-3-phosphate | Glycerol-3-phosphate [boundary] <=> Glycerol-3-phosphate [cytosol] | several | - | - | -
t_H+ | H+ [boundary] <=> H+ [cytosol] | several | - | - | -
t_indol | indol [boundary] <=> indol [cytosol] | several | - | - | -
t_Nicotinamide ribonucleotide | Nicotinamide ribonucleotide [boundary] <=> Nicotinamide ribonucleotide [cytosol] | several | - | - | -
t_PAN | PAN [boundary] <=> PAN [cytosol] | several | - | - | -
t_Pyridoxal phosphate | Pyridoxal phosphate [boundary] <=> Pyridoxal phosphate [cytosol] | several | - | - | -
t_Zn2+ | Zn2+ [boundary] <=> Zn2+ [cytosol] | several | - | - | -
t_1,2-Diacyl-sn-glycerol dioctadecanoyl | 1,2-Diacyl-sn-glycerol dioctadecanoyl [boundary] <=> 1,2-Diacyl-sn-glycerol dioctadecanoyl [cytosol] | several | - | - | -
t_meso-2,6-Diaminopimelate | meso-2,6-Diaminopimelate [boundary] <=> meso-2,6-Diaminopimelate [cytosol] | several | - | - | -
t_L-Serine | L-Serine [boundary] <=> L-Serine [cytosol] | several | - | - | -
t_octanoate | octanoate [boundary] <=> octanoate [cytosol] | several | - | - | -
t_Isovaleric_acid | Isovaleric acid [boundary] <=> Isovaleric acid [cytosol] | several | - | - | -
t_H2O2 | H2O2 [boundary] <=> H2O2 [cytosol] | several | - | - | -
rxn08972: NADH dehydrogenase (ubiquinone-8 & 3 protons) (periplasm) | NADH [cytosol] + 4 H+ [cytosol] + Ubiquinone-8 [cytosol] => NAD [cytosol] + Ubiquinol-8 [cytosol] + 3 H+ [extracellularC] | several | 1.6.5.3 | - | -
rxn06111: NADH:ubiquinone oxidoreductase | QH2 [cytosol] => Q [cytosol] + 2 H+ [extracellularC] | several | 1.6.5.3, 1.6.99.3 | - | -
rxn13726: NADH dehydrogenase (ubiquinone-8 & 4 protons) | NADH [cytosol] + 5 H+ [cytosol] + Ubiquinone-8 [cytosol] => NAD [cytosol] + Ubiquinol-8 [cytosol] + 4 H+ [extracellularC] | several | 1.6.5.3 | - | -
rxn13729: NADH dehydrogenase (methylmenaquinone-7 & 4 protons) | NADH [cytosol] + 5 H+ [cytosol] + methylmenaquinone 7 [cytosol] => NAD [cytosol] + methymenaquinol 7 [cytosol] + 4 H+ [extracellularC] | several | 1.6.5.3 | - | -
rxn10122: NADH dehydrogenase (ubiquinone-8 & 3.5 protons) | NADH [cytosol] + 4.5 H+ [cytosol] + Ubiquinone-8 [cytosol] => NAD [cytosol] + Ubiquinol-8 [cytosol] + 3.5 H+ [extracellularC] | several | 1.6.5.3 | - | -
t_Sulfite | Sulfite [boundary] <=> Sulfite [cytosol] | several | - | - | -
t_Nitrogen | N2 [boundary] <=> N2 [cytosol] | several | - | - | -